A KEGG organism pathway
Organism: Nitrosopumilus zosterae (Prokaryotes > Archaea > Nitrososphaerota > Nitrosopumilus)
The steps and any description are KEGG's general ones. This genome's genes are matched to them by orthology.

## Reaction sequence 1
Step 1: L-Proline => (S)-1-Pyrroline-5-carboxylate. L-Proline + Quinone <=> (S)-1-Pyrroline-5-carboxylate + Hydroquinone (R01253, EC 1.5.5.2). Catalysed by proline dehydrogenase: NZOSNM25_000442.
Step 2: (S)-1-Pyrroline-5-carboxylate <=> L-Glutamate 5-semialdehyde. L-Glutamate 5-semialdehyde <=> (S)-1-Pyrroline-5-carboxylate + H2O (R03314). Non-enzymatic.
Step 3: L-Glutamate 5-semialdehyde => L-Glutamate. L-Glutamate 5-semialdehyde + NADP+ + H2O <=> L-Glutamate + NADPH + H+ (R13148, EC 1.2.1.88). Catalysed by 1-pyrroline-5-carboxylate dehydrogenase: NZOSNM25_000441.

## Reaction sequence 2 (genes listed for only part of it)
Step 1: L-Arginine => Agmatine. L-Arginine <=> Agmatine + CO2 (R00566, EC 4.1.1.19). Catalysed by arginine decarboxylase: NZOSNM25_000651.
Step 2: Agmatine => Putrescine. Agmatine + H2O <=> Putrescine + Urea (R01157, EC 3.5.3.11). Catalysed by agmatinase: NZOSNM25_000979, NZOSNM25_000440.
Step 3: New starting compound: S-Adenosyl-L-methionine => S-Adenosylmethioninamine. Reaction R00178. No gene is listed for this step.
Step 4: S-Adenosylmethioninamine + Putrescine => Spermidine. Reaction R01920. No gene is listed for this step.

## Further reactions
  Creatinine <=> Creatine. Creatinine + H2O <=> Creatine (R01884, EC 3.5.2.10). Catalysed by creatinine amidohydrolase: NZOSNM25_001847.
  L-Glutamate 5-semialdehyde => L-Glutamate. L-Glutamate 5-semialdehyde + NAD+ + H2O <=> L-Glutamate + NADH + H+ (R00245, EC 1.2.1.88). Catalysed by 1-pyrroline-5-carboxylate dehydrogenase: NZOSNM25_000441.
  (S)-1-Pyrroline-5-carboxylate => L-Glutamate. (S)-1-Pyrroline-5-carboxylate + NAD+ + 2 H2O <=> L-Glutamate + NADH + H+ (R00707, EC 1.2.1.88). Catalysed by 1-pyrroline-5-carboxylate dehydrogenase: NZOSNM25_000441.
  L-4-Hydroxyglutamate semialdehyde => L-erythro-4-Hydroxyglutamate. L-erythro-4-Hydroxyglutamate + NADH + H+ <=> L-4-Hydroxyglutamate semialdehyde + NAD+ + H2O (R05051, EC 1.2.1.88). Catalysed by 1-pyrroline-5-carboxylate dehydrogenase: NZOSNM25_000441.
  L-erythro-4-Hydroxyglutamate => (4R)-4-Hydroxy-2-oxoglutarate. L-erythro-4-Hydroxyglutamate + 2-Oxoglutarate <=> (4R)-4-Hydroxy-2-oxoglutarate + L-Glutamate (R05052, EC 2.6.1.1). Catalysed by aspartate aminotransferase: NZOSNM25_001059, NZOSNM25_001466.
  L-1-Pyrroline-3-hydroxy-5-carboxylate => L-erythro-4-Hydroxyglutamate. L-1-Pyrroline-3-hydroxy-5-carboxylate + NAD+ + 2 H2O <=> L-erythro-4-Hydroxyglutamate + NADH + H+ (R04444, EC 1.2.1.88). Catalysed by 1-pyrroline-5-carboxylate dehydrogenase: NZOSNM25_000441.
  L-1-Pyrroline-3-hydroxy-5-carboxylate => L-erythro-4-Hydroxyglutamate. L-1-Pyrroline-3-hydroxy-5-carboxylate + NADP+ + 2 H2O <=> L-erythro-4-Hydroxyglutamate + NADPH + H+ (R04445, EC 1.2.1.88). Catalysed by 1-pyrroline-5-carboxylate dehydrogenase: NZOSNM25_000441.

## Compounds on the reference map, across all species
Peptide; S-Adenosyl-L-methionine; Pyruvate; L-Glutamate; Glyoxylate; L-Arginine; L-Ornithine; Urea; Putrescine; L-Proline; Agmatine; Sarcosine; p-Coumaroyl-CoA; Creatine; Spermidine; 4-Aminobutanoate; Feruloyl-CoA; 5-Aminopentanoate; N-Carbamoylputrescine; L-Aspartate 4-semialdehyde; Nitric oxide; 4-Aminobutyraldehyde; Guanidinoacetate; Spermine; D-Proline; Creatinine; Homocarnosine; 1,3-Diaminopropane; 4-Guanidinobutanoate; N-Carbamoylsarcosine; 5-Amino-2-oxopentanoic acid; S-Adenosylmethioninamine; Hydroxyproline; L-Glutamate 5-semialdehyde; N-Acetyl-L-glutamate 5-semialdehyde; Nopaline; Phosphocreatine; N-Methylhydantoin; 4-Guanidinobutanal; N-Acetylputrescine; 4-Acetamidobutanoate; 4-Guanidinobutanamide; Phosphoguanidinoacetate; L-Glutamyl 5-phosphate; N2-Succinyl-L-arginine; Norspermidine; N2-Succinyl-L-ornithine; 1-Pyrroline-2-carboxylate; 5-Guanidino-2-oxopentanoate; (S)-1-Pyrroline-5-carboxylate; Octopine; L-1-Pyrroline-3-hydroxy-5-carboxylate; trans-3-Hydroxy-L-proline; N-Succinyl-L-glutamate; N-Succinyl-L-glutamate 5-semialdehyde; N(omega)-Hydroxyarginine; N4-Acetylaminobutanal; L-4-Hydroxyglutamate semialdehyde; L-Arginine phosphate; (4R)-4-Hydroxy-2-oxoglutarate; L-erythro-4-Hydroxyglutamate; Feruloylputrescine; gamma-L-Glutamylputrescine; gamma-Glutamyl-gamma-aminobutyraldehyde; 4-(L-gamma-Glutamylamino)butanoate; Carboxyspermidine; Carboxynorspermidine; p-Coumaroylputrescine; cis-3-Hydroxy-L-proline

The pathway described above: Arginine and proline metabolism - Nitrosopumilus zosterae
KEGG pathway nzt00330
Class: Metabolism > Amino acid metabolism

## Modules complete in this genome
  Proline degradation, proline => glutamate (M00970)

## Related pathways
  Citrate cycle (TCA cycle); Arginine biosynthesis; Alanine, aspartate and glutamate metabolism; Glycine, serine and threonine metabolism; Cysteine and methionine metabolism; Lysine degradation; beta-Alanine metabolism; D-Amino acid metabolism; Glutathione metabolism; Glyoxylate and dicarboxylate metabolism; Butanoate metabolism; Pantothenate and CoA biosynthesis
